Pentose phosphate pathway in Imhoffiella purpurea AK35
Subsystem of EMBL GEMs Imhoffiella purpurea AK35, a genome-scale metabolic model of Imhoffiella purpurea AK35. It holds 10 reactions and 9 genes.
The model file names no subsystems; reactions are grouped by the subsystem or pathway that their identifiers have in BiGG, VMH, KEGG or MetaCyc, so a group may be only a fragment of its pathway.

1. Glucose 6-phosphate dehydrogenase, EC 1.1.1.49
   D-Glucose 6-phosphate + NADP+ <-> 6-phospho-D-glucono-1,5-lactone + H+ + NADPH  (cytosol)
   Genes: WP_043753037.1

2. 6-phosphogluconolactonase, EC 3.1.1.31
   6-phospho-D-glucono-1,5-lactone + H2O -> 6-Phospho-D-gluconate + H+  (cytosol)
   Genes: WP_043748443.1

3. Phosphogluconate dehydrogenase, EC 1.1.1.44
   6-Phospho-D-gluconate + NADP+ -> CO2 + NADPH + D-Ribulose 5-phosphate  (cytosol)
   Genes: WP_043748280.1

4. Ribulose 5-phosphate 3-epimerase, EC 5.1.3.1
   D-Ribulose 5-phosphate <-> D-Xylulose 5-phosphate  (cytosol)
   Genes: WP_043751296.1

5. Transketolase, EC 2.2.1.1
   Alpha-D-Ribose 5-phosphate + D-Xylulose 5-phosphate <-> Glyceraldehyde 3-phosphate + Sedoheptulose 7-phosphate  (cytosol)
   Genes: WP_043752831.1 or (WP_043748002.1 and WP_043748005.1)

6. Transaldolase, EC 2.2.1.2
   Glyceraldehyde 3-phosphate + Sedoheptulose 7-phosphate <-> D-Erythrose 4-phosphate + D-Fructose 6-phosphate  (cytosol)
   Genes: WP_043756329.1

7. Transketolase, EC 2.2.1.1
   D-Erythrose 4-phosphate + D-Xylulose 5-phosphate <-> D-Fructose 6-phosphate + Glyceraldehyde 3-phosphate  (cytosol)
   Genes: WP_043752831.1 or (WP_043748002.1 and WP_043748005.1)

8. Ribose-5-phosphate isomerase, EC 5.3.1.6
   Alpha-D-Ribose 5-phosphate <-> D-Ribulose 5-phosphate  (cytosol)
   Genes: WP_043750073.1

9. Glucose 6 phosphate isomerase, EC 5.3.1.9
   D-Glucose 6-phosphate <-> Beta D glucose 6 phosphate  (cytosol)

10. Beta-D-Glucose-6-phosphate NADP+ 1-oxoreductase, EC 1.1.1.49
   NADP+ + Beta D glucose 6 phosphate -> 6-phospho-D-glucono-1,5-lactone + H+ + NADPH  (cytosol)
   Genes: WP_043753037.1